Organism: Solanum lycopersicum
Source: MapMan bin assignment (PLAZA 5.0)

Genes assigned to this bin (2):
- LOC101055607 (Hop-interacting protein THI105)
- Solyc06g075310.4

MapMan bin: Protein biosynthesis > ribosome biogenesis > small ribosomal subunit (SSU) > SSU processome > pre-40S ribosomal subunit nuclear assembly > assembly factor (FAP7)
Identifier: 17.1.3.2.1.15
Parent bin: Protein biosynthesis > ribosome biogenesis > small ribosomal subunit (SSU) > SSU processome > pre-40S ribosomal subunit nuclear assembly
